Organism: Microbotryum lychnidis-dioicae p1A1 Lamole. Proteins placed by automatic annotation (unreviewed entries).

Member: thymidylate synthase (EC 2.1.1.45). Genes: MVLG_02539 (U5H5G7)
  dUMP + (6R)-5,10-methylene-5,6,7,8-tetrahydrofolate = 7,8-dihydrofolate + dTMP [RHEA:12104]

Pathway: dTTP biosynthesis (pyrimidine metabolism) in Microbotryum lychnidis-dioicae p1A1 Lamole.
